Tryptophan metabolism - Solibaculum mannosilyticum
KEGG pathway sman00380
Organism: Solibaculum mannosilyticum (Prokaryotes > Bacteria > Clostridia > Solibaculum)
Derived from the reference map by orthology, which does not show that the pathway is active here.
Only part of this genome's gene assignments is listed here.
Class: Metabolism > Amino acid metabolism

[Reactions]
  L-Formylkynurenine => L-Kynurenine. L-Formylkynurenine + H2O <=> Formate + L-Kynurenine (R01959, EC 3.5.1.9). Catalysed by arylformamidase: kynB (C12CBH8_00380).
  3-Hydroxyanthranilate => Cinnavalininate. 2 3-Hydroxyanthranilate + 4 Oxygen <=> Cinnavalininate + 2 Superoxide + 2 Hydrogen peroxide + 2 H+ (R02670, EC 1.11.1.6). Catalysed by catalase: katX (C12CBH8_17640).
  Formylanthranilate => Anthranilate. Formylanthranilate + H2O <=> Formate + Anthranilate (R00988, EC 3.5.1.9). Catalysed by arylformamidase: kynB.
  5-Hydroxy-N-formylkynurenine => 5-Hydroxykynurenine. 5-Hydroxy-N-formylkynurenine + H2O <=> 5-Hydroxykynurenine + Formate (R04911, EC 3.5.1.9). Catalysed by arylformamidase: kynB.
